FAD biosynthesis in Corynebacterium urogenitale

Class: Cofactor biosynthesis. Proteins placed by automatic annotation (unreviewed entries).

Sub-pathway: FAD from FMN
Step 1 of 1: FAD synthase (EC 2.7.7.2); riboflavin kinase (EC 2.7.1.26). Genes: ribF (CUROG_05825, A0A5J6Z606)
  FMN + ATP + H(+) = FAD + diphosphate [RHEA:17237]
  riboflavin + ATP = FMN + ADP + H(+) [RHEA:14357]
